# Biosynthesis of various other secondary metabolites - Serratia quinivorans
KEGG pathway squ00997
Organism: Serratia quinivorans (Prokaryotes > Bacteria > Enterobacteria > Serratia)
Genes are placed on KEGG's reference pathway by orthology. The organism may not use every step.
Only part of this genome's gene assignments is listed here.
Class: Metabolism > Biosynthesis of other secondary metabolites

Paerucumarin biosynthesis, tyrosine => paerucumarin (module M01068, partly present)
Step 1: L-Tyrosine => (2S)-3-(4-Hydroxyphenyl)-2-isocyanopropanoate. L-Tyrosine + D-Ribulose 5-phosphate <=> (2S)-3-(4-Hydroxyphenyl)-2-isocyanopropanoate + Hydroxyacetone + Formaldehyde + Orthophosphate + H2O (R12150, EC 4.1.99.24). Catalysed by L-tyrosine isonitrile synthase: E4343_13100.
Step 2: (2S)-3-(4-Hydroxyphenyl)-2-isocyanopropanoate => (2E)-3-(4-Hydroxyphenyl)-2-isocyanoprop-2-enoate. (2S)-3-(4-Hydroxyphenyl)-2-isocyanopropanoate + 2-Oxoglutarate + Oxygen <=> (2E)-3-(4-Hydroxyphenyl)-2-isocyanoprop-2-enoate + Succinate + CO2 + H2O (R12081, EC 1.14.20.9). Catalysed by L-tyrosine isonitrile desaturase/decarboxylase: E4343_13095.
Step 3: (2E)-3-(4-Hydroxyphenyl)-2-isocyanoprop-2-enoate => Paerucumarin. Reaction R12884.
